Iron-sulfur cluster biosynthesis in Cupriavidus nantongensis

Class: Cofactor biosynthesis. Proteins placed by automatic annotation (unreviewed entries).

Member: cysteine desulfurase (EC 2.8.1.7). Genes: iscS (A2G96_06815, A0A142JHA8)
  (sulfur carrier)-H + L-cysteine = (sulfur carrier)-SH + L-alanine [RHEA:43892]
